L-isoleucine biosynthesis in Streptomyces rubrolavendulae

Class: Amino-acid biosynthesis. Proteins placed by automatic annotation (unreviewed entries).

Sub-pathway: 2-oxobutanoate from pyruvate
Step 1 of 3: (R)-citramalate synthase (EC 2.3.3.21). Genes: leuA_2 (A4G23_04090, A0A1D8G6Y0)
  pyruvate + acetyl-CoA + H2O = (3R)-citramalate + CoA + H(+) [RHEA:19045]

Sub-pathway: L-isoleucine from 2-oxobutanoate
Step 1 of 4: acetolactate synthase (EC 2.2.1.6). Genes: ilvB1 (A4G23_04073, A0A1D8G6W1), ilvH (A4G23_04074, A0A1D8G6W5)
  2 pyruvate + H(+) = (2S)-2-acetolactate + CO2 [RHEA:25249]
Step 2 of 4: ketol-acid reductoisomerase (NADP(+)) (EC 1.1.1.86); ketol-acid reductoisomerase [NAD(P)(+)] (EC 1.1.1.383). Genes: ilvC (A4G23_04075, A0A1D8G6Z4)
  (2R)-2,3-dihydroxy-3-methylbutanoate + NADP(+) = (2S)-2-acetolactate + NADPH + H(+) [RHEA:22068]
  (2R,3R)-2,3-dihydroxy-3-methylpentanoate + NADP(+) = (S)-2-ethyl-2-hydroxy-3-oxobutanoate + NADPH + H(+) [RHEA:13493]
Step 3 of 4: dihydroxy-acid dehydratase (EC 4.2.1.9). Genes: ilvD (A4G23_03149, A0A1D8G494)
  (2R,3R)-2,3-dihydroxy-3-methylpentanoate = (S)-3-methyl-2-oxopentanoate + H2O [RHEA:27694]
  (2R)-2,3-dihydroxy-3-methylbutanoate = 3-methyl-2-oxobutanoate + H2O [RHEA:24809]
Step 4 of 4: branched-chain-amino-acid transaminase (EC 2.6.1.42). Genes: ilvE_2 (A4G23_04084, A0A1D8G6Y4)
  L-isoleucine + 2-oxoglutarate = (S)-3-methyl-2-oxopentanoate + L-glutamate [RHEA:24801]
  L-valine + 2-oxoglutarate = 3-methyl-2-oxobutanoate + L-glutamate [RHEA:24813]
  L-leucine + 2-oxoglutarate = 4-methyl-2-oxopentanoate + L-glutamate [RHEA:18321]
